Coenzyme metabolism > tetrapyrrol biosynthesis > heme biosynthesis and modification > phytochromobilin synthase
Tarenaya hassleriana, MapMan bin assignment (PLAZA 5.0)

Identifier: 7.12.5.3
Parent bin: Coenzyme metabolism > tetrapyrrol biosynthesis > heme biosynthesis and modification

Genes assigned to this bin (1):
- THA.LOC104799118
